Lysine degradation - Moorena producens
KEGG pathway mpro00310
Organism: Moorena producens (Prokaryotes > Bacteria > Cyanobacteriota > Moorena)
Projected from a reference pathway through KEGG orthologs, so not all of it need apply to this organism.
Class: Metabolism > Amino acid metabolism

Reactions
5-Aminopentanoate <=> 5-Oxopentanoate. 5-Aminopentanoate + 2-Oxoglutarate <=> 5-Oxopentanoate + L-Glutamate (R02274, EC 2.6.1.48). Catalysed by 4-aminobutyrate aminotransferase / (S)-3-amino-2-methylpropionate transaminase / 5-aminovalerate transaminase: BJP34_01845.
5-Oxopentanoate <=> Glutarate. 5-Oxopentanoate + NAD+ + H2O <=> Glutarate + NADH + H+ (R02401, EC 1.2.1.20). Catalysed by succinate-semialdehyde dehydrogenase / glutarate-semialdehyde dehydrogenase: BJP34_17380.
(S)-2-Hydroxyglutarate => 2-Oxoglutarate. (S)-2-Hydroxyglutarate + Quinone <=> 2-Oxoglutarate + Hydroquinone (R12217, EC 1.1.5.13). Catalysed by (S)-2-hydroxyglutarate dehydrogenase: BJP34_01200.
Enzyme N6-(dihydrolipoyl)lysine => Enzyme N6-(lipoyl)lysine. Enzyme N6-(dihydrolipoyl)lysine + NAD+ <=> Enzyme N6-(lipoyl)lysine + NADH + H+ (R07618, EC 1.8.1.4). Catalysed by dihydrolipoyl dehydrogenase: BJP34_20940.
4-Trimethylammoniobutanal => 4-Trimethylammoniobutanoate. 4-Trimethylammoniobutanal + NAD+ + H2O <=> 4-Trimethylammoniobutanoate + NADH + H+ (R03283, EC 1.2.1.3). Catalysed by aldehyde dehydrogenase (NAD+): BJP34_10025, BJP34_23735.
4-Trimethylammoniobutanoate => Carnitine. 4-Trimethylammoniobutanoate + 2-Oxoglutarate + Oxygen <=> Carnitine + Succinate + CO2 (R02397, EC 1.14.11.1). Catalysed by gamma-butyrobetaine dioxygenase: BJP34_27290, BJP34_30050, BJP34_34645, BJP34_15525.
